Phytohormone action > brassinosteroid > conjugation and degradation > brassinosteroid hydroxylase (CYP72B)
Oryza sativa ssp. indica, MapMan bin assignment (PLAZA 5.0)

Identifier: 11.3.3.2
Parent bin: Phytohormone action > brassinosteroid > conjugation and degradation

Genes assigned to this bin (1):
- OsR498G0612888300.01
